Glyoxylate and dicarboxylate metabolism in Pseudorhodobacter antarcticus KCTC 23700
Subsystem of EMBL GEMs Pseudorhodobacter antarcticus KCTC 23700, a genome-scale metabolic model of Pseudorhodobacter antarcticus KCTC 23700. It holds 3 reactions and 5 genes.
The model file names no subsystems; reactions are grouped by the subsystem or pathway that their identifiers have in BiGG, VMH, KEGG or MetaCyc, so a group may be only a fragment of its pathway.

1. Glycolate oxidase, EC 1.1.3.15
   Glycolate + O2 -> Glyoxylate + Hydrogen peroxide  (cytosol)
   Genes: WP_050518739.1 and WP_050518741.1 and WP_050518742.1

2. Glyoxylate oxidase
   Glyoxylate + H2O + Nicotinamide adenine dinucleotide -> 2 H+ + Nicotinamide adenine dinucleotide - reduced + Oxalate  (cytosol)
   Genes: WP_050520055.1

3. Glycine oxidase, EC 1.4.3.19, 1.4.3.3
   Glycine + H2O + O2 -> Glyoxylate + Hydrogen peroxide + Ammonium  (cytosol)
   Genes: WP_050521329.1